Organism: Plasmodium inui San Antonio 1. Proteins placed by automatic annotation (unreviewed entries).

Sub-pathway: CTP from UDP
Step 2 of 2: CTP synthase (glutamine hydrolyzing) (EC 6.3.4.2). Genes: C922_03767 (W7A9H3)
  UTP + L-glutamine + ATP + H2O = CTP + L-glutamate + ADP + phosphate + 2 H(+) [RHEA:26426]

Pathway: CTP biosynthesis via de novo pathway (pyrimidine metabolism) in Plasmodium inui San Antonio 1.
